Coenzyme metabolism > iron-sulfur cluster assembly machinery > plastidial SUF system > assembly phase > SUF-SE sulfur transfer complex > cysteine desulfurase activator component SUF-E2/3
Setaria italica, MapMan bin assignment (PLAZA 5.0)

Identifier: 7.11.1.1.2.3
Parent bin: Coenzyme metabolism > iron-sulfur cluster assembly machinery > plastidial SUF system > assembly phase > SUF-SE sulfur transfer complex

Genes assigned to this bin (1):
- Seita.3G311400
